Organism: Punica granatum
Source: MapMan bin assignment (PLAZA 5.0)

Genes assigned to this bin (1):
- PGR119G1482

MapMan bin: Multi-process regulation > ppGpp (hyperphosphorylated guanylate) signalling > ppGpp hydrolase (RSH1)
Identifier: 27.13.3
Parent bin: Multi-process regulation > ppGpp (hyperphosphorylated guanylate) signalling
